One carbon pool by folate - Agaricus bisporus var. burnettii JB137-S8
KEGG pathway abp00670
Organism: Agaricus bisporus var. burnettii JB137-S8 (Eukaryotes > Fungi > Basidiomycetes > Agaricomycetes)
The steps and any description are KEGG's general ones. This genome's genes are matched to them by orthology.
Class: Metabolism > Metabolism of cofactors and vitamins

[C1-unit interconversion, eukaryotes (module M00141, complete in this genome)]
(1) Tetrahydrofolate <=> 5,10-Methylenetetrahydrofolate. 5,10-Methylenetetrahydrofolate + Glycine + H2O <=> Tetrahydrofolate + L-Serine (R00945, EC 2.1.2.1). Catalysed by glycine hydroxymethyltransferase: AGABI1DRAFT_129072 (AGABI1DRAFT129072), AGABI1DRAFT_87584 (AGABI1DRAFT87584).
(2) 5,10-Methylenetetrahydrofolate <=> 5,10-Methenyltetrahydrofolate. 5,10-Methylenetetrahydrofolate + NADP+ <=> 5,10-Methenyltetrahydrofolate + NADPH (R01220, EC 1.5.1.5). Catalysed by methylenetetrahydrofolate dehydrogenase (NADP+) / methenyltetrahydrofolate cyclohydrolase / formyltetrahydrofolate synthetase: AGABI1DRAFT_118122 (AGABI1DRAFT118122). Alternatively: 5,10-Methylenetetrahydrofolate + NAD+ <=> 5,10-Methenyltetrahydrofolate + NADH (R01218, EC 1.5.1.15). Catalysed by methylenetetrahydrofolate dehydrogenase (NAD+): AGABI1DRAFT_119972 (AGABI1DRAFT119972).
(3) 5,10-Methenyltetrahydrofolate <=> 10-Formyltetrahydrofolate. 5,10-Methenyltetrahydrofolate + H2O <=> 10-Formyltetrahydrofolate + H+ (R01655, EC 3.5.4.9). Catalysed by methylenetetrahydrofolate dehydrogenase (NADP+) / methenyltetrahydrofolate cyclohydrolase / formyltetrahydrofolate synthetase: AGABI1DRAFT_118122.
(4) 10-Formyltetrahydrofolate <=> Tetrahydrofolate. Tetrahydrofolate + Formate + ATP <=> ADP + Orthophosphate + 10-Formyltetrahydrofolate (R00943, EC 6.3.4.3). Catalysed by methylenetetrahydrofolate dehydrogenase (NADP+) / methenyltetrahydrofolate cyclohydrolase / formyltetrahydrofolate synthetase: AGABI1DRAFT_118122.

[Methionine degradation (module M00035, complete in this genome)]
(1) L-Methionine => S-Adenosyl-L-methionine. Orthophosphate + Diphosphate + S-Adenosyl-L-methionine <=> ATP + L-Methionine + H2O (R00177, EC 2.5.1.6). Catalysed by S-adenosylmethionine synthetase: AGABI1DRAFT_111048 (AGABI1DRAFT111048), AGABI1DRAFT_61940 (AGABI1DRAFT61940).
(2) S-Adenosyl-L-methionine => S-Adenosyl-L-homocysteine. S-Adenosyl-L-methionine + DNA cytosine <=> S-Adenosyl-L-homocysteine + 5-Methylcytosine in DNA (R04858, EC 2.1.1.37). Catalysed by DNA (cytosine-5)-methyltransferase 1: AGABI1DRAFT_125058 (AGABI1DRAFT125058).
(3) S-Adenosyl-L-homocysteine => L-Homocysteine. S-Adenosyl-L-homocysteine + H2O <=> Adenosine + L-Homocysteine (R00192, EC 3.13.2.1). Catalysed by adenosylhomocysteinase: AGABI1DRAFT_109172 (AGABI1DRAFT109172), AGABI1DRAFT_87567 (AGABI1DRAFT87567).
(4) L-Serine + L-Homocysteine => L-Cystathionine. L-Serine + L-Homocysteine <=> L-Cystathionine + H2O (R01290, EC 4.2.1.22). Catalysed by cystathionine beta-synthase: AGABI1DRAFT_70201 (AGABI1DRAFT70201).

[Further reactions]
* L-Cystathionine => L-Cysteine. L-Cystathionine + H2O <=> L-Cysteine + Ammonia + 2-Oxobutanoate (R01001, EC 4.4.1.1). Catalysed by cystathionine gamma-lyase: AGABI1DRAFT_62583 (AGABI1DRAFT62583).
* Betaine aldehyde => Betaine. Betaine aldehyde + NAD+ + H2O <=> Betaine + NADH + 2 H+ (R02565, EC 1.2.1.8). Catalysed by aldehyde dehydrogenase family 7 member A1: AGABI1DRAFT_114711 (AGABI1DRAFT114711).
* Betaine aldehyde => Betaine. Betaine aldehyde + NADP+ + H2O <=> Betaine + NADPH + 2 H+ (R02566, EC 1.2.1.8). Catalysed by aldehyde dehydrogenase family 7 member A1: AGABI1DRAFT_114711.
* Tetrahydrofolate <=> 5,10-Methylenetetrahydrofolate. [Protein]-S8-aminomethyldihydrolipoyllysine + Tetrahydrofolate <=> Dihydrolipoylprotein + 5,10-Methylenetetrahydrofolate + Ammonia (R04125, EC 2.1.2.10). Catalysed by glycine cleavage system T protein (aminomethyltransferase): AGABI1DRAFT_111807 (AGABI1DRAFT111807).
* 5,10-Methylenetetrahydrofolate => 5-Methyltetrahydrofolate. 5-Methyltetrahydrofolate + NADP+ <=> 5,10-Methylenetetrahydrofolate + NADPH + H+ (R01224, EC 1.5.1.53). Catalysed by methylenetetrahydrofolate reductase (NADPH): AGABI1DRAFT_111963 (AGABI1DRAFT111963), AGABI1DRAFT_68194 (AGABI1DRAFT68194).
* 5,10-Methylenetetrahydrofolate <=> Dihydrofolate. dUMP + 5,10-Methylenetetrahydrofolate <=> Dihydrofolate + dTMP (R02101, EC 2.1.1.45). Catalysed by thymidylate synthase: AGABI1DRAFT_114552 (AGABI1DRAFT114552).
* 5,10-Methenyltetrahydrofolate => Folinic acid. Folinic acid <=> 5,10-Methenyltetrahydrofolate + H2O (R02300, EC 2.1.2.10). Catalysed by glycine cleavage system T protein (aminomethyltransferase): AGABI1DRAFT_111807.
* Folinic acid => 5,10-Methenyltetrahydrofolate. ATP + Folinic acid + H+ <=> ADP + Orthophosphate + 5,10-Methenyltetrahydrofolate (R02301, EC 6.3.3.2). Catalysed by 5-formyltetrahydrofolate cyclo-ligase: AGABI1DRAFT_44549 (AGABI1DRAFT44549).
* 5,10-Methenyltetrahydrofolate => Tetrahydrofolate. 5'-Phosphoribosylglycinamide + 5,10-Methenyltetrahydrofolate + H2O <=> 5'-Phosphoribosyl-N-formylglycinamide + Tetrahydrofolate (R04326, EC 2.1.2.2). Catalysed by phosphoribosylglycinamide formyltransferase: AGABI1DRAFT_96356 (AGABI1DRAFT96356).
* 10-Formyltetrahydrofolate <=> Tetrahydrofolate. 10-Formyltetrahydrofolate + 5'-Phosphoribosylglycinamide <=> Tetrahydrofolate + 5'-Phosphoribosyl-N-formylglycinamide (R04325, EC 2.1.2.2). Catalysed by phosphoribosylglycinamide formyltransferase: AGABI1DRAFT_96356.
* 10-Formyltetrahydrofolate <=> Tetrahydrofolate. 10-Formyltetrahydrofolate + 1-(5'-Phosphoribosyl)-5-amino-4-imidazolecarboxamide <=> Tetrahydrofolate + 1-(5'-Phosphoribosyl)-5-formamido-4-imidazolecarboxamide (R04560, EC 2.1.2.3). Catalysed by phosphoribosylaminoimidazolecarboxamide formyltransferase / IMP cyclohydrolase: AGABI1DRAFT_58075 (AGABI1DRAFT58075), AGABI1DRAFT_70672 (AGABI1DRAFT70672).
* L-Homocysteine => L-Methionine. S-Methyl-L-methionine + L-Homocysteine <=> 2 L-Methionine (R11063, EC 2.1.1.10). Catalysed by homocysteine S-methyltransferase: AGABI1DRAFT_56118 (AGABI1DRAFT56118).

[Other genes on the map]
* AGABI1DRAFT_97062 (AGABI1DRAFT97062): hypothetical protein [K00281; EC 1.4.4.2]
* AGABI1DRAFT_113912 (AGABI1DRAFT113912): hypothetical protein [K00382; EC 1.8.1.4]

[Modules complete in this genome]
* Methionine degradation (M00035)
* C1-unit interconversion, eukaryotes (M00141)
* Cysteine biosynthesis, homocysteine + serine => cysteine (M00338)
* Glycine cleavage system (M00621)
